A KEGG organism pathway
Organism: Actinomyces slackii (Prokaryotes > Bacteria > Actinomycetota > Actinomyces)
Projected from a reference pathway through KEGG orthologs, so not all of it need apply to this organism.

Reaction sequence 1:
(1) Pyruvate + Thiamin diphosphate => 2-(alpha-Hydroxyethyl)thiamine diphosphate. Pyruvate + Thiamin diphosphate <=> 2-(alpha-Hydroxyethyl)thiamine diphosphate + CO2 (R00014, EC 1.2.4.1). Catalysed by pyruvate dehydrogenase E1 component: aceE (NCTC11923_02074).
(2) 2-(alpha-Hydroxyethyl)thiamine diphosphate + Enzyme N6-(lipoyl)lysine <=> [Dihydrolipoyllysine-residue acetyltransferase] S-acetyldihydrolipoyllysine + Thiamin diphosphate (R03270, EC 1.2.4.1). Catalysed by pyruvate dehydrogenase E1 component: aceE.
(3) [Dihydrolipoyllysine-residue acetyltransferase] S-acetyldihydrolipoyllysine <=> Acetyl-CoA + Enzyme N6-(dihydrolipoyl)lysine. Acetyl-CoA + Enzyme N6-(dihydrolipoyl)lysine <=> CoA + [Dihydrolipoyllysine-residue acetyltransferase] S-acetyldihydrolipoyllysine (R02569, EC 2.3.1.12). Catalysed by pyruvate dehydrogenase E2 component (dihydrolipoyllysine-residue acetyltransferase): dlaT (NCTC11923_02040).
  Alternative to steps 1-3: Pyruvate => Acetyl-CoA. Pyruvate + CoA + NAD+ <=> Acetyl-CoA + CO2 + NADH + H+ (R00209, EC 1.2.1.104). Catalysed by pyruvate dehydrogenase E1 component: aceE; dihydrolipoyl dehydrogenase: pdhD (NCTC11923_02039); pyruvate dehydrogenase E2 component (dihydrolipoyllysine-residue acetyltransferase): dlaT.
(4) Enzyme N6-(dihydrolipoyl)lysine <=> Enzyme N6-(lipoyl)lysine. Enzyme N6-(dihydrolipoyl)lysine + NAD+ <=> Enzyme N6-(lipoyl)lysine + NADH + H+ (R07618, EC 1.8.1.4). Catalysed by dihydrolipoyl dehydrogenase: pdhD.

Reaction sequence 2:
(1) Acetyl-CoA <=> Acetyl phosphate. Acetyl-CoA + Orthophosphate <=> CoA + Acetyl phosphate (R00230, EC 2.3.1.8). Catalysed by phosphate acetyltransferase: pta (NCTC11923_01110).
(2) Acetyl phosphate <=> Acetate. ATP + Acetate <=> ADP + Acetyl phosphate (R00315, EC 2.7.2.1). Catalysed by acetate kinase: ackA (NCTC11923_01109).

Further reactions:
  Pyruvate <=> Phosphoenolpyruvate. ATP + Pyruvate + Orthophosphate <=> AMP + Phosphoenolpyruvate + Diphosphate (R00206, EC 2.7.9.1). Catalysed by pyruvate, orthophosphate dikinase: ppdK (NCTC11923_00966).
  Oxaloacetate <=> (S)-Malate. (S)-Malate + NAD+ <=> Oxaloacetate + NADH + H+ (R00342, EC 1.1.1.37). Catalysed by malate dehydrogenase: mdh (NCTC11923_01341).
  Phosphoenolpyruvate => Pyruvate. ATP + Pyruvate <=> ADP + Phosphoenolpyruvate (R00200, EC 2.7.1.40). Catalysed by pyruvate kinase: pyk (NCTC11923_01779).
  Acetyl phosphate => Acetate. Acetyl phosphate + H2O <=> Acetate + Orthophosphate (R00317, EC 3.6.1.7). Catalysed by acylphosphatase: acyP (NCTC11923_01194).
  Acetyl-CoA + Formate <=> Pyruvate. Acetyl-CoA + Formate <=> CoA + Pyruvate (R00212, EC 2.3.1.54). Catalysed by formate C-acetyltransferase: pflB_2 (NCTC11923_02034).
  Acetate <=> Acetyl adenylate. ATP + Acetate <=> Diphosphate + Acetyl adenylate (R00316, EC 6.2.1.1). Catalysed by acetyl-CoA synthetase: acsA (NCTC11923_01273).
  Acetyl adenylate <=> Acetyl-CoA. Acetyl adenylate + CoA <=> AMP + Acetyl-CoA (R00236, EC 6.2.1.1). Catalysed by acetyl-CoA synthetase: acsA.
  (S)-Malate <=> Pyruvate. (S)-Malate + NAD+ <=> Pyruvate + CO2 + NADH + H+ (R00214, EC 1.1.1.38). Catalysed by malate dehydrogenase (oxaloacetate-decarboxylating): maeB (NCTC11923_01297).
  Acetyl-CoA => Malonyl-CoA. ATP + Acetyl-CoA + HCO3- <=> ADP + Orthophosphate + Malonyl-CoA (R00742, EC 6.4.1.2). Catalysed by acetyl-CoA/propionyl-CoA/long-chain acyl-CoA carboxylase, biotin carboxylase, biotin carboxyl carrier protein: accC (NCTC11923_01938).
  Acetyl-CoA => alpha-Isopropylmalate. alpha-Isopropylmalate + CoA <=> Acetyl-CoA + 3-Methyl-2-oxobutanoic acid + H2O (R01213, EC 2.3.3.13). Catalysed by 2-isopropylmalate synthase: leuA_1 (NCTC11923_01666), leuA_2 (NCTC11923_02386).
  Phosphoenolpyruvate => Pyruvate. Nucleoside triphosphate + Pyruvate <=> NDP + Phosphoenolpyruvate (R02320, EC 2.7.1.40). Catalysed by pyruvate kinase: pyk.
  Oxaloacetate <=> Phosphoenolpyruvate. Diphosphate + Oxaloacetate <=> Orthophosphate + Phosphoenolpyruvate + CO2 (R00346, EC 4.1.1.38). Catalysed by phosphoenolpyruvate carboxykinase (diphosphate): NCTC11923_00646.
  Oxaloacetate <=> Phosphoenolpyruvate. GTP + Oxaloacetate <=> GDP + Phosphoenolpyruvate + CO2 (R00431, EC 4.1.1.32). Catalysed by phosphoenolpyruvate carboxykinase (GTP): pckG (NCTC11923_00150).
  Oxaloacetate <=> Phosphoenolpyruvate. ITP + Oxaloacetate <=> IDP + Phosphoenolpyruvate + CO2 (R00726, EC 4.1.1.32). Catalysed by phosphoenolpyruvate carboxykinase (GTP): pckG.
  (S)-Malate <=> Fumarate. (S)-Malate <=> Fumarate + H2O (R01082, EC 4.2.1.2). Catalysed by fumarate hydratase, class II: fumC-1 (NCTC11923_01271).
  (S)-Lactate => Pyruvate. (S)-Lactate + 2 Ferricytochrome c <=> Pyruvate + 2 Ferrocytochrome c + 2 H+ (R00196, EC 1.1.2.3). Catalysed by L-lactate dehydrogenase (cytochrome): mdlB (NCTC11923_01017).
  (S)-Lactate <=> Pyruvate. (S)-Lactate + NAD+ <=> Pyruvate + NADH + H+ (R00703, EC 1.1.1.27). Catalysed by L-lactate dehydrogenase: ldh2 (NCTC11923_01541).
  (R)-S-Lactoylglutathione => (R)-Lactate. (R)-S-Lactoylglutathione + H2O <=> Glutathione + (R)-Lactate (R01736, EC 3.1.2.6). Catalysed by hydroxyacylglutathione hydrolase: NCTC11923_01997.
  (R)-S-Lactoylglutathione <=> Methylglyoxal. (R)-S-Lactoylglutathione <=> Glutathione + Methylglyoxal (R02530, EC 4.4.1.5). Catalysed by lactoylglutathione lyase: NCTC11923_01274.

Compounds on the reference map, across all species:
Pyruvate; Acetyl-CoA; Acetate; Oxaloacetate; Succinate; Formate; Thiamin diphosphate; Phosphoenolpyruvate; Malonyl-CoA; Acetaldehyde; Fumarate; (S)-Malate; (S)-Lactate; Acetyl phosphate; (R)-Lactate; Acetoacetyl-CoA; (S)-Lactaldehyde; Ethanol; Methylglyoxal; (R)-Lactaldehyde; (R)-2-Hydroxybutane-1,2,4-tricarboxylate; (R)-2-Ethylmalate; alpha-Isopropylmalate; Acetylenedicarboxylate; (R)-S-Lactoylglutathione; 2-Hydroxyethylenedicarboxylate; 2-(alpha-Hydroxyethyl)thiamine diphosphate; Acetyl adenylate; 2-Propylmalate; Enzyme N6-(lipoyl)lysine; Enzyme N6-(dihydrolipoyl)lysine; [Dihydrolipoyllysine-residue acetyltransferase] S-acetyldihydrolipoyllysine

This pathway is Pyruvate metabolism - Actinomyces slackii.
KEGG pathway asla00620
Class: Metabolism > Carbohydrate metabolism

Modules complete in this genome:
  Phosphate acetyltransferase-acetate kinase pathway, acetyl-CoA => acetate (M00579)
  Pyruvate oxidation, pyruvate => acetyl-CoA (M00307)

Related pathways:
  Glycolysis / Gluconeogenesis; Citrate cycle (TCA cycle); Fatty acid biosynthesis; Alanine, aspartate and glutamate metabolism; Glycine, serine and threonine metabolism; Valine, leucine and isoleucine biosynthesis; Lysine biosynthesis; Glyoxylate and dicarboxylate metabolism; Propanoate metabolism; Butanoate metabolism; Nicotinate and nicotinamide metabolism
